Vesicle trafficking > post-Golgi trafficking > target membrane fusion > membrane fusion complexes > Qc-type SNARE components > SYP7-group component
Lonicera japonica, MapMan bin assignment (PLAZA 5.0)

Identifier: 22.3.5.1.4.3
Parent bin: Vesicle trafficking > post-Golgi trafficking > target membrane fusion > membrane fusion complexes > Qc-type SNARE components

Genes assigned to this bin (3):
- Lj3A980T57
- Lj9C586T3
- Lj2C1031G2
